Glutathione metabolism - Pyrus x bretschneideri (Chinese white pear)
KEGG pathway pxb00480
Organism: Pyrus x bretschneideri (Chinese white pear) (Eukaryotes > Plants > Eudicots > Rose family)
The steps and any description are KEGG's general ones. This genome's genes are matched to them by orthology.
Class: Metabolism > Metabolism of other amino acids

## Glutathione biosynthesis, glutamate => glutathione (module M00118, complete in this genome)
(1) L-Glutamate => gamma-L-Glutamyl-L-cysteine. ATP + L-Glutamate + L-Cysteine <=> ADP + Orthophosphate + gamma-L-Glutamyl-L-cysteine (R00894, EC 6.3.2.2). Catalysed by glutamate---cysteine ligase: 103941961, 103952188, 103954800, 103954817, 103954841.
(2) gamma-L-Glutamyl-L-cysteine => Glutathione. ATP + gamma-L-Glutamyl-L-cysteine + Glycine <=> ADP + Orthophosphate + Glutathione (R00497, EC 6.3.2.3). Catalysed by glutathione synthase: 103962902, 103928333.

## Further reactions
  gamma-L-Glutamyl-L-cysteine => L-Cysteine + 5-Oxoproline. gamma-L-Glutamyl-L-cysteine <=> 5-Oxoproline + L-Cysteine (R02743, EC 4.3.2.9). Catalysed by gamma-glutamylcyclotransferase, plant: 103957519, 103938071, 103953177, 103964523.
  5-Oxoproline => L-Glutamate. ATP + 5-Oxoproline + 2 H2O <=> ADP + Orthophosphate + L-Glutamate (R00251, EC 3.5.2.9). Catalysed by 5-oxoprolinase (ATP-hydrolysing): 103951691.
  NADPH + Glutathione disulfide => NADP+ + Glutathione. 2 Glutathione + NADP+ <=> Glutathione disulfide + NADPH + H+ (R00115, EC 1.8.1.7). Catalysed by glutathione reductase (NADPH): 103946001, 103963516, 103957317.
  Glutathione => Glutathione disulfide. Hydrogen peroxide + 2 Glutathione <=> Glutathione disulfide + 2 H2O (R00274, EC 1.11.1.9). Catalysed by glutathione peroxidase: 103949717, 103949737, 103953491, 103938480, 103938481, 103938482, 103932089, 103932090, 103954807, 103954808.
  Glutathione => Cys-Gly + L-Glutamate. Glutathione + H2O <=> Cys-Gly + L-Glutamate (R00494, EC 3.4.19.13). Catalysed by gamma-glutamyltranspeptidase / glutathione hydrolase: 103942482; gamma-glutamyltranspeptidase / glutathione hydrolase / leukotriene-C4 hydrolase: 103943934, 103961666, 103966300.
  Cys-Gly => Glycine + L-Cysteine. Cys-Gly + H2O <=> L-Cysteine + Glycine (R00899, EC 3.4.11.1, 3.4.11.2). Catalysed by leucyl aminopeptidase: 103949068, 103955983; aminopeptidase N: 103963868; aminopeptidase N: 103942106.
  Glutathione <=> Glutathione disulfide. Dehydroascorbate + 2 Glutathione <=> Glutathione disulfide + Ascorbate (R01108, EC 1.8.5.1). Catalysed by glutathione dehydrogenase/transferase: 103927266, 103928568, 103936763, 103948366, 103959477.
  Glutathione + L-Amino acid => (5-L-Glutamyl)-L-amino acid + Cys-Gly. Glutathione + L-Amino acid <=> Cys-Gly + (5-L-Glutamyl)-L-amino acid (R01262, EC 2.3.2.2). Catalysed by gamma-glutamyltranspeptidase / glutathione hydrolase: 103942482; gamma-glutamyltranspeptidase / glutathione hydrolase / leukotriene-C4 hydrolase: 103943934, 103961666, 103966300.
  (5-L-Glutamyl)-L-amino acid <=> 5-Oxoproline + L-Amino acid (R03749, EC 4.3.2.9). Catalysed by gamma-glutamylcyclotransferase, plant: 103957519, 103938071, 103953177, 103964523.
  RX + Glutathione => R-S-Glutathione. RX + Glutathione <=> Halide + R-S-Glutathione (R03522, EC 2.5.1.18). Catalysed by glutathione S-transferase: 103926541, 103939617, 103927795, 103930887, 103930906, 103950607, 103936194, 103936196, 103945949, 103945951, 103945952, 103950893, 103945956, 103935192, 103933996, 103939320, 103942915, 103935372, 103932093, 108867410, 103955337, 103955362, 103951674, 103959890, 103959918, 103959931, 103967342, 103939615, 103960192, 103965702, 103965717, 103967343, 103955545, 103959446, 103956827, 103956831, 103960208, 103960224, 103960232, 103961448, 103965736, 103965744, 103958810; glutathione dehydrogenase/transferase: 103927266, 103928568, 103936763, 103948366, 103959477.
  R-S-Glutathione => R-S-Cysteinylglycine + L-Glutamate. R-S-Glutathione + H2O <=> R-S-Cysteinylglycine + L-Glutamate (R03916, EC 2.3.2.2). Catalysed by gamma-glutamyltranspeptidase / glutathione hydrolase: 103942482; gamma-glutamyltranspeptidase / glutathione hydrolase / leukotriene-C4 hydrolase: 103943934, 103961666, 103966300.
  R-S-Cysteinylglycine => S-Substituted L-cysteine + Glycine. R-S-Cysteinylglycine + H2O <=> S-Substituted L-cysteine + Glycine (R04951, EC 3.4.11.1, 3.4.11.2). Catalysed by leucyl aminopeptidase: 103949068, 103955983; aminopeptidase N: 103963868; aminopeptidase N: 103942106.
  Glutathione => Glutathione disulfide. 2 Glutathione + ROOH <=> Glutathione disulfide + H2O + ROH (R12578, EC 1.11.1.27). Catalysed by peroxiredoxin 6: 103961241.
  Tryparedoxin => Tryparedoxin disulfide. 2'-Deoxyribonucleoside diphosphate + Tryparedoxin disulfide + H2O <=> Ribonucleoside diphosphate + Tryparedoxin (R08363, EC 1.17.4.1). Catalysed by ribonucleoside-diphosphate reductase subunit M1: 103961828; ribonucleoside-diphosphate reductase subunit M2: 103943543, 103936774, 103941832, 103941838, 103955618, 103960882.
  Trypanothione => Trypanothione disulfide. 2'-Deoxyribonucleoside diphosphate + Trypanothione disulfide + H2O <=> Ribonucleoside diphosphate + Trypanothione (R08364, EC 1.17.4.1). Catalysed by ribonucleoside-diphosphate reductase subunit M1: 103961828; ribonucleoside-diphosphate reductase subunit M2: 103943543, 103936774, 103941832, 103941838, 103955618, 103960882.
  NADP+ => NADPH. Isocitrate + NADP+ <=> 2-Oxoglutarate + CO2 + NADPH + H+ (R00267, EC 1.1.1.42). Catalysed by isocitrate dehydrogenase: 103953293, 103926949, 103959913, 103965830, 103963975, 103956814.
  NADP+ => NADPH. 6-Phospho-D-gluconate + NADP+ <=> D-Ribulose 5-phosphate + CO2 + NADPH + H+ (R01528, EC 1.1.1.44). Catalysed by 6-phosphogluconate dehydrogenase: 103928882, 103927289, 103962710, 103966813.
  NADP+ => NADPH. beta-D-Glucose 6-phosphate + NADP+ <=> D-Glucono-1,5-lactone 6-phosphate + NADPH + H+ (R02736, EC 1.1.1.363, 1.1.1.49). Catalysed by glucose-6-phosphate 1-dehydrogenase: 103935104, 103959674, 103960936, 103955874, 103961428.
  Ascorbate => Dehydroascorbate. Ascorbate + Hydrogen peroxide <=> Dehydroascorbate + 2 H2O (R00644, EC 1.11.1.11). Catalysed by L-ascorbate peroxidase: 103943785, 103953464, 103953465, 103948906, 103939335, 103934327, 103929005, 103929006, 103965616, 103965570, 103965571, 103965607, 103946703, 103967787.
  L-Ornithine => Putrescine. L-Ornithine <=> Putrescine + CO2 (R00670, EC 4.1.1.17). Catalysed by ornithine decarboxylase: 103927899, 103927918.
  Putrescine => Spermidine. S-Adenosylmethioninamine + Putrescine <=> 5'-Methylthioadenosine + Spermidine (R01920, EC 2.5.1.16). Catalysed by spermidine synthase: 103967225, 103953512, 103943416.
  Cadaverine => Aminopropylcadaverine. S-Adenosylmethioninamine + Cadaverine <=> 5'-Methylthioadenosine + Aminopropylcadaverine (R08359, EC 2.5.1.16). Catalysed by spermidine synthase: 103967225, 103953512, 103943416.

## Modules complete in this genome
  Glutathione biosynthesis, glutamate => glutathione (M00118)
